Menaquinone biosynthesis in Mitsuokella jalaludinii

Class: Quinol/quinone metabolism. Proteins placed by automatic annotation (unreviewed entries).

Member: aminodeoxyfutalosine synthase (EC 2.5.1.120). Genes: mqnE (ERS852385_00517, A0A173X7P4), mqnE (ERS852385_00516, A0A173XB58)
  3-[(1-carboxyvinyl)-oxy]benzoate + S-adenosyl-L-methionine + H2O = 6-amino-6-deoxyfutalosine + hydrogencarbonate + L-methionine + H(+) [RHEA:33075]
Member: cyclic dehypoxanthinyl futalosine synthase (EC 1.21.98.1). Genes: mqnC (ERS852385_00515, A0A173X7K2)
  dehypoxanthine futalosine + S-adenosyl-L-methionine = cyclic dehypoxanthinylfutalosinate + 5'-deoxyadenosine + L-methionine + H(+) [RHEA:33083]
Member: chorismate dehydratase (EC 4.2.1.151). Genes: mqnA (ERS852385_01363, A0A173ZST5)
  chorismate = 3-[(1-carboxyvinyl)-oxy]benzoate + H2O [RHEA:40051]
